Organism: Flavimobilis marinus. Proteins placed by automatic annotation (unreviewed entries).

Sub-pathway: L-seryl-tRNA(Sec) from L-serine and tRNA(Sec)
Step 1 of 1: serine--tRNA ligase (EC 6.1.1.11). Genes: serS (SAMN04488035_0054, A0A1I2CBU9)
  tRNA(Sec) + L-serine + ATP = L-seryl-tRNA(Sec) + AMP + diphosphate + H(+) [RHEA:42580]
  tRNA(Ser) + L-serine + ATP = L-seryl-tRNA(Ser) + AMP + diphosphate + H(+) [RHEA:12292]

Pathway: selenocysteinyl-tRNA(Sec) biosynthesis (aminoacyl-trna biosynthesis) in Flavimobilis marinus.
